A KEGG organism pathway
Organism: Beta vulgaris (sugar beet) (Eukaryotes > Plants > Eudicots > Goosefoot family)
Derived from the reference map by orthology, which does not show that the pathway is active here.

Reaction sequence 1 (genes listed for only part of it):
1. Tetrahydrofolate <=> 5,10-Methylenetetrahydrofolate. 5,10-Methylenetetrahydrofolate + Glycine + H2O <=> Tetrahydrofolate + L-Serine (R00945, EC 2.1.2.1). Catalysed by glycine hydroxymethyltransferase: 104886493, 104889778, 104887957, 104897800, 104896715.
2. 5,10-Methylenetetrahydrofolate <=> 5,10-Methenyltetrahydrofolate. Reaction R01220. No gene is listed for this step.
3. 5,10-Methenyltetrahydrofolate <=> 10-Formyltetrahydrofolate. Reaction R01655. No gene is listed for this step.
4. 10-Formyltetrahydrofolate <=> Tetrahydrofolate. Tetrahydrofolate + Formate + ATP <=> ADP + Orthophosphate + 10-Formyltetrahydrofolate (R00943, EC 6.3.4.3). Catalysed by formate--tetrahydrofolate ligase: 104889889.

Further reactions:
- Tetrahydrofolate <=> 5,10-Methylenetetrahydrofolate. [Protein]-S8-aminomethyldihydrolipoyllysine + Tetrahydrofolate <=> Dihydrolipoylprotein + 5,10-Methylenetetrahydrofolate + Ammonia (R04125, EC 2.1.2.10). Catalysed by glycine cleavage system T protein (aminomethyltransferase): LOC104894893 (104894893).
- 5,10-Methylenetetrahydrofolate <=> Dihydrofolate. dUMP + 5,10-Methylenetetrahydrofolate <=> Dihydrofolate + dTMP (R02101, EC 2.1.1.45). Catalysed by dihydrofolate reductase / thymidylate synthase: LOC104904324 (104904324).
- Dihydrofolate <=> Tetrahydrofolate. Tetrahydrofolate + NAD+ <=> Dihydrofolate + NADH + H+ (R00936, EC 1.5.1.3). Catalysed by dihydrofolate reductase / thymidylate synthase: LOC104904324.
- Dihydrofolate <=> Tetrahydrofolate. Tetrahydrofolate + NADP+ <=> Dihydrofolate + NADPH + H+ (R00939, EC 1.5.1.3). Catalysed by dihydrofolate reductase / thymidylate synthase: LOC104904324.
- 5,10-Methylenetetrahydrofolate => 5-Methyltetrahydrofolate. 5-Methyltetrahydrofolate + NAD+ <=> 5,10-Methylenetetrahydrofolate + NADH + H+ (R07168, EC 1.5.1.54). Catalysed by methylenetetrahydrofolate reductase (NADH): 104889100.
- 5,10-Methenyltetrahydrofolate => Folinic acid. Folinic acid <=> 5,10-Methenyltetrahydrofolate + H2O (R02300, EC 2.1.2.10). Catalysed by glycine cleavage system T protein (aminomethyltransferase): LOC104894893.
- Folinic acid => 5,10-Methenyltetrahydrofolate. ATP + Folinic acid + H+ <=> ADP + Orthophosphate + 5,10-Methenyltetrahydrofolate (R02301, EC 6.3.3.2). Catalysed by 5-formyltetrahydrofolate cyclo-ligase: 104896104, 104894166.
- 5,10-Methenyltetrahydrofolate => Tetrahydrofolate. 5'-Phosphoribosylglycinamide + 5,10-Methenyltetrahydrofolate + H2O <=> 5'-Phosphoribosyl-N-formylglycinamide + Tetrahydrofolate (R04326, EC 2.1.2.2). Catalysed by phosphoribosylglycinamide formyltransferase: LOC104893907 (104893907).
- 10-Formyltetrahydrofolate => Tetrahydrofolate. 10-Formyltetrahydrofolate + H2O <=> Formate + Tetrahydrofolate (R00944, EC 3.5.1.10). Catalysed by formyltetrahydrofolate deformylase: LOC104892764 (104892764).
- 10-Formyltetrahydrofolate => Tetrahydrofolate. L-Methionyl-tRNA + 10-Formyltetrahydrofolate <=> Tetrahydrofolate + N-Formylmethionyl-tRNA (R03940, EC 2.1.2.9). Catalysed by methionyl-tRNA formyltransferase: 104906667.
- 10-Formyltetrahydrofolate <=> Tetrahydrofolate. 10-Formyltetrahydrofolate + 5'-Phosphoribosylglycinamide <=> Tetrahydrofolate + 5'-Phosphoribosyl-N-formylglycinamide (R04325, EC 2.1.2.2). Catalysed by phosphoribosylglycinamide formyltransferase: LOC104893907.
- 10-Formyltetrahydrofolate <=> Tetrahydrofolate. 10-Formyltetrahydrofolate + 1-(5'-Phosphoribosyl)-5-amino-4-imidazolecarboxamide <=> Tetrahydrofolate + 1-(5'-Phosphoribosyl)-5-formamido-4-imidazolecarboxamide (R04560, EC 2.1.2.3). Catalysed by phosphoribosylaminoimidazolecarboxamide formyltransferase / IMP cyclohydrolase: 104905845, 104894138.
- Folate => Tetrahydrofolate. Tetrahydrofolate + 2 NAD+ <=> Folate + 2 NADH + 2 H+ (R00937, EC 1.5.1.3). Catalysed by dihydrofolate reductase / thymidylate synthase: LOC104904324.
- Folate => Tetrahydrofolate. Tetrahydrofolate + 2 NADP+ <=> Folate + 2 NADPH + 2 H+ (R00940, EC 1.5.1.3). Catalysed by dihydrofolate reductase / thymidylate synthase: LOC104904324.
- Folate <=> Dihydrofolate. Dihydrofolate + NAD+ <=> Folate + NADH + H+ (R02235, EC 1.5.1.3). Catalysed by dihydrofolate reductase / thymidylate synthase: LOC104904324.
- Folate <=> Dihydrofolate. Dihydrofolate + NADP+ <=> Folate + NADPH + H+ (R02236, EC 1.5.1.3). Catalysed by dihydrofolate reductase / thymidylate synthase: LOC104904324.

This pathway is One carbon pool by folate - Beta vulgaris (sugar beet).
KEGG pathway bvg00670
Class: Metabolism > Metabolism of cofactors and vitamins

Modules complete in this genome:
- Tetrahydrofolate biosynthesis, GTP => THF (M00126)
- Betaine biosynthesis, choline => betaine (M00555)
- Glycine cleavage system (M00621)
